Gluconeogenesis in Pedobacter rhizosphaerae

Class: Carbohydrate biosynthesis. Proteins placed by automatic annotation (unreviewed entries).

Member: pyruvate, water dikinase (EC 2.7.9.2). Genes: SAMN04488023_13322 (A0A1H9USG2)
  pyruvate + ATP + H2O = phosphoenolpyruvate + AMP + phosphate + 2 H(+) [RHEA:11364]
Member: glucose-6-phosphate isomerase (EC 5.3.1.9). Genes: pgi (SAMN04488023_104111, A0A1H9LE93)
  alpha-D-glucose 6-phosphate = beta-D-fructose 6-phosphate [RHEA:11816]
Member: triose-phosphate isomerase (EC 5.3.1.1). Genes: tpiA (SAMN04488023_109128, A0A1H9PDG9)
  D-glyceraldehyde 3-phosphate = dihydroxyacetone phosphate [RHEA:18585]
Member: phosphoenolpyruvate carboxykinase (ATP) (EC 4.1.1.49). Genes: pckA (SAMN04488023_13128, A0A1H9UJF0)
  oxaloacetate + ATP = phosphoenolpyruvate + ADP + CO2 [RHEA:18617]
